# Arginine biosynthesis - Kaistella antarctica
KEGG pathway cant00220
Organism: Kaistella antarctica (Prokaryotes > Bacteria > Bacteroidota > Kaistella)
Genes are placed on KEGG's reference pathway by orthology. The organism may not use every step.
Only part of this genome's gene assignments is listed here.
Class: Metabolism > Amino acid metabolism

Reactions
  N-Acetyl-L-glutamate 5-semialdehyde => N-Acetylornithine. N-Acetylornithine + 2-Oxoglutarate <=> N-Acetyl-L-glutamate 5-semialdehyde + L-Glutamate (R02283, EC 2.6.1.11). Catalysed by acetylornithine/N-succinyldiaminopimelate aminotransferase: argD (NCTC13489_01162).
  Ammonia => L-Glutamine. ATP + L-Glutamate + Ammonia <=> ADP + Orthophosphate + L-Glutamine (R00253, EC 6.3.1.2). Catalysed by glutamine synthetase: glnA (NCTC13489_02124).
  L-Glutamine => Carbamoyl phosphate. 2 ATP + L-Glutamine + HCO3- + H2O <=> 2 ADP + Orthophosphate + L-Glutamate + Carbamoyl phosphate (R00575, EC 6.3.5.5). Catalysed by carbamoyl-phosphate synthase large subunit: carB (NCTC13489_00412); carbamoyl-phosphate synthase small subunit: carA (NCTC13489_00411).
  L-Glutamate <=> Ammonia. L-Glutamate + NADP+ + H2O <=> 2-Oxoglutarate + Ammonia + NADPH + H+ (R00248, EC 1.4.1.4). Catalysed by glutamate dehydrogenase (NADP+): gdh (NCTC13489_02106).
  L-Glutamine => Ammonia. L-Glutamine + H2O <=> L-Glutamate + Ammonia (R00256, EC 6.3.5.5). Catalysed by carbamoyl-phosphate synthase large subunit: carB; carbamoyl-phosphate synthase small subunit: carA.
  2-Oxoglutarate => L-Glutamate. L-Aspartate + 2-Oxoglutarate <=> Oxaloacetate + L-Glutamate (R00355, EC 2.6.1.1). Catalysed by aspartate aminotransferase: aspC_1 (NCTC13489_00837).
